GDP-alpha-D-mannose biosynthesis in Pichia membranifaciens NRRL Y-2026

Class: Nucleotide-sugar biosynthesis. Proteins placed by automatic annotation (unreviewed entries).

Sub-pathway: alpha-D-mannose 1-phosphate from D-fructose 6-phosphate
Step 1 of 2: mannose-6-phosphate isomerase (EC 5.3.1.8). Genes: PICMEDRAFT_71726 (A0A1E3NQ59)
  D-mannose 6-phosphate = D-fructose 6-phosphate [RHEA:12356]
Step 2 of 2: phosphomannomutase (EC 5.4.2.8). Genes: PICMEDRAFT_73630 (A0A1E3NJ70)
  alpha-D-mannose 1-phosphate = D-mannose 6-phosphate [RHEA:11140]

Sub-pathway: GDP-alpha-D-mannose from alpha-D-mannose 1-phosphate (GTP route)
Step 1 of 1: mannose-1-phosphate guanylyltransferase (EC 2.7.7.13). Genes: PICMEDRAFT_13946 (A0A1E3NQJ8)
  alpha-D-mannose 1-phosphate + GTP + H(+) = GDP-alpha-D-mannose + diphosphate [RHEA:15229]
